UDP-α-D-galacturonate biosynthesis I (from UDP-D-glucuronate)

Organism: Zea mays Oh43
Source: MaizeGDB_E2P2_Oh43 E2P2 pathway table (computationally predicted pathway/genome database)

Identifier: PWY-4861
Synonyms: UDP-galacturonic acid biosynthesis; UDP-GalA biosynthesis; UDP-D-galacturonate biosynthesis I (from UDP-D-glucuronate)
Pathway class: UDP-sugar Biosynthesis
Evidence in the reference record: computational

Summary (from the reference record of this pathway):
General Information: Galacturonate (GalA) is a major sugar residue of plant polysaccharides and a minor component of some plant arabinogalactan proteins [PMID 8727785]. GalA is also found in various cell-surface polysaccharides of different Gram-negative and Gram-positive bacteria (for review, see [PMID 15563616]). The incorporation of GalA into those polysaccharides is performed by transfer of the GalA residue from its activated nucleotide-sugar form: UDP-α-D-galacturonate (UDP-GalA). This nucleotide sugar is formed through the conversion of UDP-α-D-glucuronate (UDP-GlcA) to UDP-GalA by a nucleotide-sugar 4-epimerase. For some plants, the UDP-α-D-glucuronate biosynthesis (from myo-inositol) leading to the formation of UDP-GlcA from myo-inositol was shown to be a major source of UDP-GalA. However, myo-inositol is not always a quantitatively important source of carbon for cell wall uronide and pentose units.

Steps:
1. UDP-α-D-glucuronate => UDP-α-D-galacturonate (EC 5.1.3.6; UDP-GLUCURONATE-4-EPIMERASE-RXN)
   enzyme: UDP-glucuronate 4-epimerase, encoded by Zm00039ab011160, Zm00039ab036810, Zm00039ab055690, Zm00039ab071260, Zm00039ab175060, Zm00039ab176830, Zm00039ab196600, Zm00039ab257570, Zm00039ab263090, Zm00039ab283770, Zm00039ab293140, Zm00039ab324380, Zm00039ab382250, Zm00039ab406700

Genes (14): Zm00039ab011160, Zm00039ab036810, Zm00039ab055690, Zm00039ab071260, Zm00039ab175060, Zm00039ab176830, Zm00039ab196600, Zm00039ab257570, Zm00039ab263090, Zm00039ab283770, Zm00039ab293140, Zm00039ab324380, Zm00039ab382250, Zm00039ab406700
